Organism: Heterocephalus glaber
Source: Rat Genome Database Pathway Ontology annotations
Evidence codes: ISO sequence orthology

Genes annotated directly (2):
- Ghr: ISO PMID:11064147
- Jak2 (Janus kinase 2): ISO PMID:11064147

Pathway: growth hormone signaling pathway
The growth hormone signaling pathway is an important regulator of postnatal development. However, despite many years of research, the molecular mechanisms underlying its many actions are incompletely understood. It is believed that its actions involve direct and indirect routes. An example of the latter is the role the pathway plays in stimulating the production of insulin-like growth factor.
Identifier: PW:0000562
Parent terms: is a peptide and protein hormone signaling pathway
